Taurine and hypotaurine metabolism - Microbulbifer agarilyticus
KEGG pathway maga00430
Organism: Microbulbifer agarilyticus (Prokaryotes > Bacteria > other Gammaproteobacteria > Microbulbifer)
The steps and any description are KEGG's general ones. This genome's genes are matched to them by orthology.
Only part of this genome's gene assignments is listed here.
Class: Metabolism > Metabolism of other amino acids

Phosphate acetyltransferase-acetate kinase pathway, acetyl-CoA => acetate (module M00579, complete in this genome)
Step 1: Acetyl-CoA <=> Acetyl phosphate. Acetyl-CoA + Orthophosphate <=> CoA + Acetyl phosphate (R00230, EC 2.3.1.8). Catalysed by phosphate acetyltransferase: Mag101_08710.
Step 2: Acetyl phosphate <=> Acetate. ATP + Acetate <=> ADP + Acetyl phosphate (R00315, EC 2.7.2.1). Catalysed by acetate kinase: Mag101_08705.

Further reactions
L-Cysteate => Taurine. L-Cysteate <=> Taurine + CO2 (R01682, EC 4.1.1.15). Catalysed by glutamate decarboxylase: Mag101_11825.
L-Glutamate => 2-Oxoglutarate. L-Glutamate + NAD+ + H2O <=> 2-Oxoglutarate + Ammonia + NADH + H+ (R00243, EC 1.4.1.2). Catalysed by glutamate dehydrogenase: Mag101_07640.
Taurine => 5-L-Glutamyl-taurine. (5-L-Glutamyl)-peptide + Taurine <=> Peptide + 5-L-Glutamyl-taurine (R01687, EC 2.3.2.2). Catalysed by gamma-glutamyltranspeptidase / glutathione hydrolase: Mag101_05500, Mag101_17180.
L-Alanine <=> Pyruvate. L-Alanine + NAD+ + H2O <=> Pyruvate + Ammonia + NADH + H+ (R00396, EC 1.4.1.1). Catalysed by alanine dehydrogenase: Mag101_12305.
3-Sulfino-L-alanine => Hypotaurine. 3-Sulfino-L-alanine <=> Hypotaurine + CO2 (R02466, EC 4.1.1.15). Catalysed by glutamate decarboxylase: Mag101_11825.

Modules complete in this genome
Phosphate acetyltransferase-acetate kinase pathway, acetyl-CoA => acetate (M00579)
